Pathway: Ras signaling pathway - Chlorocebus sabaeus (green monkey)
KEGG pathway csab04014
Organism: Chlorocebus sabaeus (green monkey) (Eukaryotes > Animals > Mammals > Primates)
The steps and any description are KEGG's general ones. This genome's genes are matched to them by orthology.
Class: Environmental Information Processing > Signal transduction

[Genes]
EGF (103236114): epidermal growth factor [K04357]
TGFA (103220091): transforming growth factor alpha [K08774]
FGF1 (103244714): fibroblast growth factor 1 [K18496]
FGF2 (103236710): fibroblast growth factor 2 [K18497]
FGF3 (103246179): fibroblast growth factor 3 [K04358]
FGF4 (103246230): fibroblast growth factor 4 [K04358]
FGF7 (103245650): fibroblast growth factor 7 [K04358]
FGF22 (103233582): fibroblast growth factor 22 [K04358]
FGF8 (103216414): fibroblast growth factor 8 [K04358]
FGF20 (103215381): fibroblast growth factor 20 [K04358]
FGF18 (103244968): fibroblast growth factor 18 [K04358]
FGF17 (103215436): fibroblast growth factor 17 [K04358]
FGF5 (103235869): fibroblast growth factor 5 [K04358]
FGF16 (103232230): fibroblast growth factor 16 [K04358]
FGF9 (103248989): fibroblast growth factor 9 [K04358]
FGF10 (103215226): fibroblast growth factor 10 [K04358]
FGF6 (103218416): fibroblast growth factor 6 [K04358]
FGF19 (103246343): fibroblast growth factor 19 [K22603]
FGF21 (103234997): fibroblast growth factor 21 [K22429]
FGF23 (103218414): fibroblast growth factor 23 [K22428]
NGF (103224160): nerve growth factor [K02582]
BDNF (103238537): brain derived neurotrophic factor [K04355]
NTF3 (103218434): neurotrophin 3 [K04356]
NTF4 (103235010): neurotrophin-4 [K12457]
INS (103239029): insulin [K04526]
IGF1 (103238957): insulin like growth factor 1 [K05459]
IGF2 (103239180): insulin like growth factor 2 [K13769]
PDGFA (103246906): platelet derived growth factor subunit [K04359]
PDGFB (103223339): platelet derived growth factor subunit [K17386]
PDGFC (103236438): platelet derived growth factor [K05450]
